Organism: Chryseobacterium lacus. Proteins placed by automatic annotation (unreviewed entries).

Sub-pathway: 1,4-dihydroxy-2-naphthoate from chorismate
Step 2 of 7: 2-succinyl-5-enolpyruvyl-6-hydroxy-3-cyclohexene-1-carboxylic-acid synthase (EC 2.2.1.9). Genes: menD (DQ356_04255, A0A368MYR3)
  isochorismate + 2-oxoglutarate + H(+) = 5-enolpyruvoyl-6-hydroxy-2-succinyl-cyclohex-3-ene-1-carboxylate + CO2 [RHEA:25593]
Step 6 of 7: 1,4-dihydroxy-2-naphthoyl-CoA synthase (EC 4.1.3.36). Genes: menB (DQ356_07960, A0A368N0G6)
  2-succinylbenzoyl-CoA + H(+) = 1,4-dihydroxy-2-naphthoyl-CoA + H2O [RHEA:26562]

Pathway: 1,4-dihydroxy-2-naphthoate biosynthesis (quinol/quinone metabolism) in Chryseobacterium lacus.
